CTP biosynthesis via de novo pathway in Luteimonas aestuarii

Class: Pyrimidine metabolism. Proteins placed by automatic annotation (unreviewed entries).

Sub-pathway: UDP from UMP (UMPK route)
Step 1 of 1: UMP kinase (EC 2.7.4.22). Genes: pyrH (E2F46_05655, A0A4R5TXY8)
  UMP + ATP = UDP + ADP [RHEA:24400]

Sub-pathway: CTP from UDP
Step 2 of 2: CTP synthase (glutamine hydrolyzing) (EC 6.3.4.2). Genes: pyrG (E2F46_07445, A0A4V3ALZ6)
  UTP + L-glutamine + ATP + H2O = CTP + L-glutamate + ADP + phosphate + 2 H(+) [RHEA:26426]
  L-glutamine + H2O = L-glutamate + NH4(+) [RHEA:15889]
  UTP + NH4(+) + ATP = CTP + ADP + phosphate + 2 H(+) [RHEA:16597]
